Pectobacterium carotovorum subsp. carotovorum JR1.1
===================================================

Carbohydrate-active enzymes of this genome, by CAZy family (locus or protein name [GenBank protein]).
Taxonomy ID: 555
Lineage: cellular organisms; Bacteria; Pseudomonadati; Pseudomonadota; Gammaproteobacteria; Enterobacterales; Pectobacteriaceae; Pectobacterium; Pectobacterium carotovorum
Glycoside Hydrolases (GH) in 48 proteins; GlycosylTransferases (GT) in 33 proteins; Polysaccharide Lyases (PL) in 14 proteins; Carbohydrate Esterases (CE) in 5 proteins; Carbohydrate-Binding Modules (CBM) in 11 proteins

GH1
  EH204_17810 [QHP59633.1]
  EH204_02935 [QHP57023.1]
  EH204_09985 [QHP58268.1]
  EH204_06895 [QHP57720.1]
  EH204_03980 [QHP57206.1]
  EH204_08330 [QHP57975.1]
  EH204_07000 [QHP57741.1]
  EH204_13575 [QHP58908.1]
  EH204_00165 [QHP56534.1]
  EH204_00060 [QHP56515.1]
GH2
  EH204_14050 [QHP58993.1]
GH3
  EH204_12970 (BglX) [QHP58804.1]
  EH204_08065 [QHP57930.1]
GH4
  EH204_15790 [QHP59295.1]
GH5+CBM3
  EH204_08895 [QHP58077.1]
GH8
  EH204_00350 [QHP56562.1]
GH12
  EH204_13210 [QHP58846.1]
GH13
  EH204_14410 (TreC) [QHP60549.1]
GH23
  EH204_15955 (MltF) [QHP59327.1]
  EH204_18820 [QHP59821.1]
  EH204_15055 [QHP59163.1]
  EH204_12915 [QHP58794.1]
  EH204_04630 (MltC) [QHP57322.1]
GH23+CBM50+CBM50
  EH204_16415 [QHP59406.1]
GH24
  EH204_11525 [QHP58553.1]
  EH204_03140 [QHP57058.1]
GH28
  EH204_14945 [QHP59144.1]
  EH204_05695 [QHP57507.1]
GH31
  EH204_08835 [QHP58066.1]
GH32
  EH204_01860 [QHP56829.1]
GH33
  EH204_18120 [QHP59692.1]
GH36
  EH204_03430 [QHP57109.1]
GH42
  EH204_15505 [QHP59243.1]
GH43
  EH204_18285 [QHP59718.1]
GH43+CBM91
  EH204_18545 [QHP59769.1]
GH53
  EH204_15500 [QHP59242.1]
GH53+CBM13
  EH204_03950 [QHP57201.1]
GH73
  EH204_07540 (FlgJ) [QHP57833.1]
GH77
  EH204_20035 [QHP60039.1]
GH102
  EH204_04850 [QHP57354.1]
GH103
  EH204_05150 [QHP57409.1]
GH105
  EH204_17385 [QHP59558.1]
  EH204_18040 [QHP59678.1]
GH186
  EH204_07885 [QHP60465.1]
GHnc
  EH204_07665 [QHP57858.1]
  EH204_08010 (MltG) [QHP57920.1]
GT2
  EH204_20880 [QHP60191.1]
  EH204_15325 [QHP59208.1]
  EH204_07890 (MdoH) [QHP57897.1]
  EH204_06795 [QHP57702.1]
  EH204_00360 [QHP56564.1]
  EH204_06845 [QHP57711.1]
GT4
  EH204_04545 [QHP60439.1]
  EH204_06815 [QHP57706.1]
  EH204_06810 [QHP57705.1]
  EH204_04550 [QHP57310.1]
GT5
  EH204_20100 (GlgA) [QHP60049.1]
GT9
  EH204_20865 (RfaC) [QHP60188.1]
  EH204_20860 (RfaF) [QHP60187.1]
  EH204_20870 (RfaQ) [QHP60189.1]
  EH204_20895 [QHP60193.1]
GT19
  EH204_05065 [QHP57394.1]
GT26
  EH204_20410 [QHP60105.1]
GT28
  EH204_18395 (MurG) [QHP59739.1]
GT30
  EH204_20885 [QHP60192.1]
GT35
  EH204_20040 [QHP60040.1]
  EH204_20095 [QHP60611.1]
GT41
  EH204_07645 [QHP57854.1]
GT51
  EH204_19830 [QHP60001.1]
  EH204_16265 [QHP59379.1]
  EH204_01625 [QHP56786.1]
  EH204_10250 [QHP58315.1]
GT56
  EH204_20420 [QHP60107.1]
GT81
  EH204_10305 [QHP58326.1]
GT83
  EH204_15310 [QHP59205.1]
GT119
  EH204_06090 (RodA) [QHP57580.1]
  EH204_18400 (FtsW) [QHP59740.1]
GT120
  EH204_20415 [QHP60106.1]
GT121
  EH204_20875 [QHP60190.1]
PL1
  EH204_19675 [QHP59976.1]
  EH204_19670 [QHP59975.1]
  EH204_19685 [QHP59978.1]
  EH204_19680 [QHP59977.1]
  EH204_14005 [QHP58986.1]
  EH204_14950 [QHP59145.1]
PL2
  EH204_09830 [QHP58241.1]
  EH204_11030 [QHP58462.1]
PL3
  EH204_09745 [QHP58231.1]
  EH204_05200 [QHP57418.1]
PL4
  EH204_03680 [QHP60428.1]
PL9
  EH204_21810 [QHP60356.1]
  EH204_11975 [QHP58632.1]
PL22
  EH204_11155 [QHP58486.1]
CE8
  EH204_21130 [QHP60234.1]
  EH204_15925 [QHP59321.1]
CE9
  EH204_06250 [QHP60458.1]
CE11
  EH204_18365 [QHP60595.1]
CE12
  EH204_15920 [QHP59320.1]
CBM18
  EH204_13100 [QHP58826.1]
CBM32
  EH204_03280 [QHP57084.1]
CBM48+GH13
  EH204_20115 (GlgB) [QHP60052.1]
  EH204_20110 (GlgX) [QHP60051.1]
CBM50
  EH204_17245 (NlpD) [QHP59535.1]
CBM50+CBM50
  EH204_19000 (AmiB) [QHP59856.1]
CBM63
  EH204_10190 [QHP58305.1]